A KEGG organism pathway
Organism: Dietzia psychralcaliphila (Prokaryotes > Bacteria > Actinomycetota > Dietzia)
The steps and any description are KEGG's general ones. This genome's genes are matched to them by orthology.

Reaction sequence 1 (genes listed for only part of it)
Step 1: D-Glucose 1-phosphate => ADP-glucose. ATP + D-Glucose 1-phosphate <=> Diphosphate + ADP-glucose (R00948, EC 2.7.7.27). Catalysed by glucose-1-phosphate adenylyltransferase: A6048_10060.
Step 2: ADP-glucose => Amylose. Reaction R02421. No gene is listed for this step.
Step 3: Amylose <=> Starch (R02110, EC 2.4.1.18). Catalysed by 1,4-alpha-glucan branching enzyme: A6048_09780.
Step 4: Starch => Maltodextrin. Starch + n H2O <=> (n+1) Maltodextrin (R11261, EC 3.2.1.68). Catalysed by isoamylase: A6048_06550.
Step 5: Maltodextrin <=> 1-alpha-D-[(1->4)-alpha-D-Glucosyl](n-1)-alpha-D-glucopyranoside (R01824, EC 5.4.99.15). Catalysed by (1->4)-alpha-D-glucan 1-alpha-D-glucosylmutase: A6048_06545.
Step 6: 1-alpha-D-[(1->4)-alpha-D-Glucosyl](n-1)-alpha-D-glucopyranoside => alpha,alpha-Trehalose. 1-alpha-D-[(1->4)-alpha-D-Glucosyl](n-1)-alpha-D-glucopyranoside + H2O <=> alpha,alpha-Trehalose + Maltodextrin (R11256, EC 3.2.1.141). Catalysed by maltooligosyltrehalose trehalohydrolase: A6048_06515.

Further reactions
- D-Glucose 1-phosphate => UDP-glucose. UTP + D-Glucose 1-phosphate <=> Diphosphate + UDP-glucose (R00289, EC 2.7.7.9). Catalysed by UTP--glucose-1-phosphate uridylyltransferase: A6048_11825.
- Starch => D-Glucose 1-phosphate. Starch + Orthophosphate <=> Amylose + D-Glucose 1-phosphate (R02111, EC 2.4.1.1). Catalysed by 4-alpha-glucanotransferase: A6048_03860.
- D-Glucose 6-phosphate <=> D-Fructose 6-phosphate (R00771, EC 5.3.1.9). Catalysed by glucose-6-phosphate isomerase: A6048_12070.
- UDP-glucose + D-Glucose 6-phosphate => alpha,alpha'-Trehalose 6-phosphate. UDP-glucose + alpha-D-Glucose 6-phosphate <=> UDP + alpha,alpha'-Trehalose 6-phosphate (R02737, EC 2.4.1.15). Catalysed by trehalose 6-phosphate synthase: A6048_03485.
- alpha,alpha'-Trehalose 6-phosphate => alpha,alpha-Trehalose. alpha,alpha'-Trehalose 6-phosphate + H2O <=> alpha,alpha-Trehalose + Orthophosphate (R02778, EC 3.1.3.12). Catalysed by trehalose 6-phosphate phosphatase: A6048_02925.
- D-Glucose 1-phosphate + ADP-glucose => alpha-Maltose 1-phosphate. ADP-glucose + D-Glucose 1-phosphate <=> ADP + alpha-Maltose 1-phosphate (R11530, EC 2.4.1.342). Catalysed by alpha-maltose-1-phosphate synthase: A6048_10065.
- alpha-Maltose 1-phosphate => Amylose. alpha-Maltose 1-phosphate + Amylose(n) <=> Orthophosphate + Amylose(n+2) (R09994, EC 2.4.99.16). Catalysed by starch synthase (maltosyl-transferring): A6048_09775.
- Cellobiose => D-Glucose. Cellobiose + H2O <=> 2 D-Glucose (R00306, EC 3.2.1.21). Catalysed by beta-glucosidase: A6048_04995, A6048_11665.
- Cellodextrin => Cellobiose + D-Glucose. Cellodextrin + (n-2) H2O <=> (n-2) D-Glucose + Cellobiose (R02887, EC 3.2.1.21). Catalysed by beta-glucosidase: A6048_04995, A6048_11665.
- Starch <=> Dextrin + Maltose (R02112, EC 3.2.1.1). Catalysed by maltose alpha-D-glucosyltransferase / alpha-amylase: A6048_03050.
- Maltose => D-Glucose. Maltose + H2O <=> 2 D-Glucose (R00028, EC 3.2.1.20). Catalysed by alpha-glucosidase: A6048_05360.
- Maltose <=> alpha,alpha-Trehalose (R01557, EC 5.4.99.16). Catalysed by maltose alpha-D-glucosyltransferase / alpha-amylase: A6048_03050.
- Maltose => D-Glucose + Amylose. Amylose + n D-Glucose <=> n Maltose (R05196, EC 2.4.1.25). Catalysed by 4-alpha-glucanotransferase: A6048_03860.
- Maltose => alpha-Maltose 1-phosphate. ATP + Maltose <=> ADP + alpha-Maltose 1-phosphate (R09945, EC 2.7.1.175). Catalysed by maltokinase: A6048_03045.
- Maltodextrin => Maltose. Maltodextrin + H2O <=> Maltose (R11262, EC 3.2.1.1). Catalysed by maltose alpha-D-glucosyltransferase / alpha-amylase: A6048_03050.
- Sucrose => D-Glucose + D-Fructose. Sucrose + H2O <=> D-Fructose + D-Glucose (R00801, EC 3.2.1.20). Catalysed by alpha-glucosidase: A6048_05360.
- beta-D-Glucoside => D-Glucose. beta-D-Glucoside + H2O <=> D-Glucose + ROH (R03527, EC 3.2.1.21). Catalysed by beta-glucosidase: A6048_04995, A6048_11665.

This pathway is Starch and sucrose metabolism - Dietzia psychralcaliphila.
KEGG pathway dpc00500
Class: Metabolism > Carbohydrate metabolism
